Organism: Abditibacterium utsteinense. Proteins placed by automatic annotation (unreviewed entries).

Sub-pathway: FAD from FMN
Step 1 of 1: FAD synthase (EC 2.7.7.2); riboflavin kinase (EC 2.7.1.26). Genes: B1R32_10762 (A0A2S8STB3)
  FMN + ATP + H(+) = FAD + diphosphate [RHEA:17237]
  riboflavin + ATP = FMN + ADP + H(+) [RHEA:14357]

Pathway: FAD biosynthesis (cofactor biosynthesis) in Abditibacterium utsteinense.
